MapMan bin: Chromatin organisation > DNA homeostasis > DNA endonuclease (ENDO)
Species: Zea mays
Database: MapMan bin assignment (MapMan store resource 537)
Identifier: 12.6.2
Parent bin: Chromatin organisation > DNA homeostasis

Genes assigned to this bin (6):
LOC100170237, LOC100272515, LOC100282067, LOC100282147, Zm00001d005982, Zm00001d046443
